UDP-β-L-arabinose biosynthesis II (from β-L-arabinose)

Organism: Calotropis gigantea
Source: CgiganteaCyc enzyme list, placed on PMN pathways by enzyme name (computationally predicted pathway/genome database)

Steps:
1. β-L-arabinopyranose + ATP => β-L-arabinose 1-phosphate + ADP + H+ (EC 2.7.1.46; L-ARABINOKINASE-RXN)
   enzyme: arabinose kinase, encoded by CAL_G011232, CAL_G018836, CAL_G018837
2. H+ + β-L-arabinose 1-phosphate + UTP => UDP-β-L-arabinopyranose + diphosphate (EC 2.7.7.37; RXN-7401)
   no enzyme is linked to this step in the database

Genes (3): CAL_G011232, CAL_G018836, CAL_G018837

Identifier: PWY-82
Synonyms: UDP-L-arabinose biosynthesis (salvage pathway)
Pathway class: UDP-sugar Biosynthesis
Evidence in the reference record: experimental
References: PMID 14426659, 10517829, 15326166

Summary (from the reference record of this pathway):
General Information: L-Arabinose, the 4-epimer of D-xylose, is a monosaccharide found primarily in plants. It is mainly present in cell wall polymers such as pectic (rhamnogalacturonan I, rhamnogalacturonan II) and hemicellulosic (xylan, xyloglucan) components, as well as in the glycosyl-moieties of proteins such as arabinogalactan proteins and extensions [PMID 10517829, 10640355]. Although little is known of the incorporation of arabinose into these polymers or the contribution of the arabinosyl-substituents to the functions of the wall polymers, it has been demonstrated that arabinose-containing polymers are derived from UDP-L-arabinose, the activated sugar used by arabinosyltransferases. The formation of UDP-L-arabinose occurs via two routes: a) a salvage pathway leading to the formation of UDP-L-arabinose from free arabinose (this pathway), and b) a de novo synthesis route involving the epimerisation of UDP-D-xylose by a UDP-D-xylose 4-epimerase (UDP-β-L-arabinose biosynthesis I (from UDP-α-D-xylose)). In plants, the primary role of the sugar salvage pathways is presumed to be in the recycling of sugars derived from the turnover of macromolecules such as polysaccharides, galactolipids and proteoglycans, which have sugar components. Key Notes on the Enzymes: Numerous bacterial, fungal, and mammalian sugar kinase genes have been isolated and have led to the identification of three evolutionarily distinct gene families: hexokinase, ribokinase and galactokinase families. In plants, few enzymes of the galactokinase have been described: both galactokinase and arabinokinase activities have been reported in cell-free preparations from seedlings of Phaseolus aureus [PMID 14426659, 165743]; additionally, the Arabidopsis thaliana ARA1 gene encoding an arabinose kinase (its activity was detected in crude extracts) has been cloned. The formation of UDP-L-arabinose at the end of the salvage pathway is achieved by a UDP-L-arabinose pyrophosphorylase. An enzyme with such activity has been purified from pea sprouts. This enzyme (USP for 'UDP-sugar pyrophosphorylase') was shown to have a broad range of monosaccharide substrates [PMID 15326166]. Important Note: In cell wall the majority of arabinose is in a furanose, not pyranose, configuration.
